Iron-sulfur cluster biosynthesis in Pseudomonas jessenii

Class: Cofactor biosynthesis. Proteins placed by automatic annotation (unreviewed entries).

Member: cysteine desulfurase (EC 2.8.1.7). Genes: iscS (SAMN04490187_1928, A0A231GIZ2), iscS (FHG55_08930, A0A5C4KZH3)
  (sulfur carrier)-H + L-cysteine = (sulfur carrier)-SH + L-alanine [RHEA:43892]
